Methylglyoxal degradation in Spizaetus tyrannus

Class: Secondary metabolite metabolism. Proteins placed by automatic annotation (unreviewed entries).

Sub-pathway: (R)-lactate from methylglyoxal
Step 1 of 2: lactoylglutathione lyase (EC 4.4.1.5). Genes: Glo1 (SPITYR_R05080, A0A7L0BNC6)
  (R)-S-lactoylglutathione = methylglyoxal + glutathione [RHEA:19069]
